# RNA biosynthesis > transcriptional regulation > Homeobox  transcription factor superfamily > transcription factor (PHD)

Organism: Zea mays
Source: MapMan bin assignment (MapMan store resource 537)

Genes assigned to this bin (7):
LOC103631611 LOC111589339 LOC542406 LOC542440 LOC542536 LOC732843 Zm00001d038811

Identifier: 15.5.3.8
Parent bin: RNA biosynthesis > transcriptional regulation > Homeobox  transcription factor superfamily
